Protoheme biosynthesis in Indolivaga macrotermitis

Class: Porphyrin-containing compound metabolism. Proteins placed by automatic annotation (unreviewed entries).

Sub-pathway: protoheme from protoporphyrin-IX
Step 1 of 1: protoporphyrin ferrochelatase (EC 4.98.1.1); coproporphyrin ferrochelatase (EC 4.99.1.9). Genes: hemH (SAMN05444362_104203, A0A1M4ZWE7)
  heme b + 2 H(+) = protoporphyrin IX + Fe(2+) [RHEA:22584]
  Fe-coproporphyrin III + 2 H(+) = coproporphyrin III + Fe(2+) [RHEA:49572]

Not placed at a step:
Member: coproporphyrinogen III oxidase (coproporphyrin-forming) (EC 1.3.3.15). Genes: SAMN05444362_107188 (A0A1M5CK03)
  coproporphyrinogen III + 3 O2 = coproporphyrin III + 3 H2O2 [RHEA:43436]
